Glycerophospholipid metabolism in Salinivibrio costicola subsp costicola ATCC 33508 LMG 11651
Subsystem of EMBL GEMs Salinivibrio costicola subsp costicola ATCC 33508 LMG 11651, a genome-scale metabolic model of Salinivibrio costicola subsp costicola ATCC 33508 LMG 11651. It holds 111 reactions and 15 genes.
The model file names no subsystems; reactions are grouped by the subsystem or pathway that their identifiers have in BiGG, VMH, KEGG or MetaCyc, so a group may be only a fragment of its pathway.

- Acetol + H+ + Nicotinamide adenine dinucleotide - reduced → (R)-Propane-1,2-diol + Nicotinamide adenine dinucleotide in the cytosol. Aldose reductase (acetol), encoded by WP_021023956.1.
- 1,2-Diacyl-sn-glycerol (dihexadecanoyl, n-C16:0) + ATP → ADP + H+ + 1,2-dihexadecanoyl-sn-glycerol 3-phosphate in the cytosol. Diacylglycerol kinase (n-C16:0) (EC 2.7.1.107), encoded by WP_021024278.1.
- CTP + H+ + 1,2-dihexadecanoyl-sn-glycerol 3-phosphate → CDP-1,2-dihexadecanoylglycerol + Diphosphate in the cytosol. CDP-diacylglycerol synthetase (n-C16:0) (EC 2.7.7.41), encoded by WP_021021999.1.
- CDP-1,2-dihexadecanoylglycerol + Myo-Inositol → CMP + H+ + Phosphatidyl 1D myo inositol in the cytosol. CDPPT160, no gene assigned.
- CDP-1,2-dihexadecanoylglycerol + Glycerol 3-phosphate → CMP + H+ + Phosphatidylglycerophosphate (dihexadecanoyl, n-C16:0) in the cytosol. Phosphatidylglycerol synthase (n-C16:0) (EC 2.7.8.5), encoded by WP_021024410.1.
- H2O + Phosphatidylglycerophosphate (dihexadecanoyl, n-C16:0) → Phosphatidylglycerol (dihexadecanoyl, n-C16:0) + Phosphate in the cytosol. Phosphatidylglycerol phosphate phosphatase (n-C16:0) (EC 3.1.3.27), encoded by WP_021023024.1.
- CDP-1,2-dihexadecanoylglycerol + L-Serine → CMP + H+ + Phosphatidylserine (dihexadecanoyl, n-C16:0) in the cytosol. Phosphatidylserine syntase (n-C16:0) (EC 2.7.8.8), encoded by WP_021024455.1.
- H+ + Phosphatidylserine (dihexadecanoyl, n-C16:0) → CO2 + Phosphatidylethanolamine (dihexadecanoyl, n-C16:0) in the cytosol. Phosphatidylserine decarboxylase (n-C16:0) (EC 4.1.1.65), encoded by WP_021023471.1.
- Dihydroxyacetone phosphate + H+ + Nicotinamide adenine dinucleotide phosphate - reduced → Glycerol 3-phosphate + Nicotinamide adenine dinucleotide phosphate in the cytosol. Glycerol-3-phosphate dehydrogenase (NADP) (EC 1.1.1.94), encoded by WP_025744225.1.
- Dodecanoyl-ACP (n-C12:0ACP) + Glycerol 3-phosphate → 1-dodecanoyl-sn-glycerol 3-phosphate + Acyl carrier protein in the cytosol. Glycerol-3-phosphate acyltransferase (C12:0) (EC 2.3.1.15), no gene assigned.
- 1-dodecanoyl-sn-glycerol 3-phosphate + Dodecanoyl-ACP (n-C12:0ACP) → Acyl carrier protein + 1,2-didodecanoyl-sn-glycerol 3-phosphate in the cytosol. 1-tetradecanoyl-sn-glycerol 3-phosphate O-acyltransferase (n-C12:0) (EC 2.3.1.51), encoded by WP_021023402.1.
- CTP + H+ + 1,2-didodecanoyl-sn-glycerol 3-phosphate → CDP-1,2-didodecanoylglycerol + Diphosphate in the cytosol. CDP-diacylglycerol synthetase (n-C12:0) (EC 2.7.7.41), encoded by WP_021021999.1.
- CDP-1,2-didodecanoylglycerol + Glycerol 3-phosphate → CMP + H+ + Phosphatidylglycerophosphate (didodecanoyl, n-C12:0) in the cytosol. Phosphatidylglycerol synthase (n-C12:0) (EC 2.7.8.5), encoded by WP_021024410.1.
- H2O + Phosphatidylglycerophosphate (didodecanoyl, n-C12:0) → Phosphatidylglycerol (didodecanoyl, n-C12:0) + Phosphate in the cytosol. Phosphatidylglycerol phosphate phosphatase (n-C14:0) (EC 3.1.3.27), encoded by WP_021023024.1.
- CDP-1,2-didodecanoylglycerol + L-Serine → CMP + H+ + Phosphatidylserine (didodecanoyl, n-C12:0) in the cytosol. Phosphatidylserine syntase (n-C12:0) (EC 2.7.8.8), encoded by WP_021024455.1.
- H+ + Phosphatidylserine (didodecanoyl, n-C12:0) → CO2 + Phosphatidylethanolamine (didodecanoyl, n-C12:0) in the cytosol. Phosphatidylserine decarboxylase (n-C12:0) (EC 4.1.1.65), encoded by WP_021023471.1.
- Glycerol 3-phosphate + Myristoyl-ACP (n-C14:0ACP) → 1-tetradecanoyl-sn-glycerol 3-phosphate + Acyl carrier protein in the cytosol. Glycerol-3-phosphate acyltransferase (C14:0) (EC 2.3.1.15), no gene assigned.
- 1-tetradecanoyl-sn-glycerol 3-phosphate + Myristoyl-ACP (n-C14:0ACP) → Acyl carrier protein + 1,2-ditetradecanoyl-sn-glycerol 3-phosphate in the cytosol. 1-tetradecanoyl-sn-glycerol 3-phosphate O-acyltransferase (n-C14:0) (EC 2.3.1.51), encoded by WP_021023402.1.
- CTP + H+ + 1,2-ditetradecanoyl-sn-glycerol 3-phosphate → CDP-1,2-ditetradecanoylglycerol + Diphosphate in the cytosol. CDP-diacylglycerol synthetase (n-C14:0) (EC 2.7.7.41), encoded by WP_021021999.1.
- CDP-1,2-ditetradecanoylglycerol + Glycerol 3-phosphate → CMP + H+ + Phosphatidylglycerophosphate (ditetradecanoyl, n-C14:0) in the cytosol. Phosphatidylglycerol synthase (n-C14:0), encoded by WP_021024410.1.
- H2O + Phosphatidylglycerophosphate (ditetradecanoyl, n-C14:0) → Phosphatidylglycerol (ditetradecanoyl, n-C14:0) + Phosphate in the cytosol. Phosphatidylglycerol phosphate phosphatase (n-C14:0), encoded by WP_021023024.1.
- CDP-1,2-ditetradecanoylglycerol + L-Serine → CMP + H+ + Phosphatidylserine (ditetradecanoyl, n-C14:0) in the cytosol. Phosphatidylserine syntase (n-C14:0), encoded by WP_021024455.1.
- H+ + Phosphatidylserine (ditetradecanoyl, n-C14:0) → CO2 + Phosphatidylethanolamine (ditetradecanoyl, n-C14:0) in the cytosol. Phosphatidylserine decarboxylase (n-C14:0), encoded by WP_021023471.1.
- Glycerol 3-phosphate + Cis-tetradec-7-enoyl-[acyl-carrier protein] (n-C14:1) → 1-tetradec-7-enoyl-sn-glycerol 3-phosphate + Acyl carrier protein in the cytosol. Glycerol-3-phosphate acyltransferase (C14:1) (EC 2.3.1.15), no gene assigned.
- 1-tetradec-7-enoyl-sn-glycerol 3-phosphate + Cis-tetradec-7-enoyl-[acyl-carrier protein] (n-C14:1) → Acyl carrier protein + 1,2-ditetradec-7-enoyl-sn-glycerol 3-phosphate in the cytosol. 1-tetradec-7-enoyl-sn-glycerol 3-phosphate O-acyltransferase (n-C14:1) (EC 2.3.1.51), encoded by WP_021023402.1.
- CTP + H+ + 1,2-ditetradec-7-enoyl-sn-glycerol 3-phosphate → CDP-1,2-ditetradec-7-enoylglycerol + Diphosphate in the cytosol. CDP-diacylglycerol synthetase (n-C14:1) (EC 2.7.7.41), encoded by WP_021021999.1.
- CDP-1,2-ditetradec-7-enoylglycerol + Glycerol 3-phosphate → CMP + H+ + Phosphatidylglycerophosphate (ditetradec-7-enoyl, n-C14:1) in the cytosol. Phosphatidylglycerol synthase (n-C14:1), encoded by WP_021024410.1.
- H2O + Phosphatidylglycerophosphate (ditetradec-7-enoyl, n-C14:1) → Phosphatidylglycerol (ditetradec-7-enoyl, n-C14:1) + Phosphate in the cytosol. Phosphatidylglycerol phosphate phosphatase (n-C14:1), encoded by WP_021023024.1.
- CDP-1,2-ditetradec-7-enoylglycerol + L-Serine → CMP + H+ + Phosphatidylserine (ditetradec-7-enoyl, n-C14:1) in the cytosol. Phosphatidylserine syntase (n-C14:1), encoded by WP_021024455.1.
- H+ + Phosphatidylserine (ditetradec-7-enoyl, n-C14:1) → CO2 + Phosphatidylethanolamine (ditetradec-7-enoyl, n-C14:1) in the cytosol. Phosphatidylserine decarboxylase (n-C14:1), encoded by WP_021023471.1.
- Glycerol 3-phosphate + Palmitoyl-ACP (n-C16:0ACP) → 1-hexadecanoyl-sn-glycerol 3-phosphate + Acyl carrier protein in the cytosol. Glycerol-3-phosphate acyltransferase (C16:0) (EC 2.3.1.15), no gene assigned.
- 1-hexadecanoyl-sn-glycerol 3-phosphate + Palmitoyl-ACP (n-C16:0ACP) → Acyl carrier protein + 1,2-dihexadecanoyl-sn-glycerol 3-phosphate in the cytosol. 1-hexadecanoyl-sn-glycerol 3-phosphate O-acyltransferase (n-C16:0) (EC 2.3.1.51), encoded by WP_021023402.1.
- Glycerol 3-phosphate + Cis-hexadec-9-enoyl-[acyl-carrier protein] (n-C16:1) → 1-hexadec-9-enoyl-sn-glycerol 3-phosphate + Acyl carrier protein in the cytosol. Glycerol-3-phosphate acyltransferase (C16:1) (EC 2.3.1.15), no gene assigned.
- 1-hexadec-9-enoyl-sn-glycerol 3-phosphate + Cis-hexadec-9-enoyl-[acyl-carrier protein] (n-C16:1) → Acyl carrier protein + 1,2-dihexadec-9-enoyl-sn-glycerol 3-phosphate in the cytosol. 1-hexadec-7-enoyl-sn-glycerol 3-phosphate O-acyltransferase (n-C16:1) (EC 2.3.1.51), encoded by WP_021023402.1.
- CTP + H+ + 1,2-dihexadec-9-enoyl-sn-glycerol 3-phosphate → CDP-1,2-dihexadec-9-enoylglycerol + Diphosphate in the cytosol. CDP-diacylglycerol synthetase (n-C16:1) (EC 2.7.7.41), encoded by WP_021021999.1.
- CDP-1,2-dihexadec-9-enoylglycerol + Glycerol 3-phosphate → CMP + H+ + Phosphatidylglycerophosphate (dihexadec-9-enoyl, n-C16:1) in the cytosol. Phosphatidylglycerol synthase (n-C16:1) (EC 2.7.8.5), encoded by WP_021024410.1.
- H2O + Phosphatidylglycerophosphate (dihexadec-9-enoyl, n-C16:1) → Phosphatidylglycerol (dihexadec-9-enoyl, n-C16:1) + Phosphate in the cytosol. Phosphatidylglycerol phosphate phosphatase (n-C16:1) (EC 3.1.3.27), encoded by WP_021023024.1.
- CDP-1,2-dihexadec-9-enoylglycerol + L-Serine → CMP + H+ + Phosphatidylserine (dihexadec-9-enoyl, n-C16:1) in the cytosol. Phosphatidylserine syntase (n-C16:1) (EC 2.7.8.8), encoded by WP_021024455.1.
- H+ + Phosphatidylserine (dihexadec-9-enoyl, n-C16:1) → CO2 + Phosphatidylethanolamine (dihexadec-9enoyl, n-C16:1) in the cytosol. Phosphatidylserine decarboxylase (n-C16:1) (EC 4.1.1.65), encoded by WP_021023471.1.
- Glycerol 3-phosphate + Octadecanoyl-ACP (n-C18:0ACP) → 1-octadecanoyl-sn-glycerol 3-phosphate + Acyl carrier protein in the cytosol. Glycerol-3-phosphate acyltransferase (C18:0) (EC 2.3.1.15), no gene assigned.
- 1-octadecanoyl-sn-glycerol 3-phosphate + Octadecanoyl-ACP (n-C18:0ACP) → Acyl carrier protein + 1,2-dioctadecanoyl-sn-glycerol 3-phosphate in the cytosol. 1-octadecanoyl-sn-glycerol 3-phosphate O-acyltransferase (n-C18:0) (EC 2.3.1.51), encoded by WP_021023402.1.
- CTP + H+ + 1,2-dioctadecanoyl-sn-glycerol 3-phosphate → CDP-1,2-dioctadecanoylglycerol + Diphosphate in the cytosol. CDP-diacylglycerol synthetase (n-C18:0) (EC 2.7.7.41), encoded by WP_021021999.1.
- CDP-1,2-dioctadecanoylglycerol + Glycerol 3-phosphate → CMP + H+ + Phosphatidylglycerophosphate (dioctadecanoyl, n-C18:0) in the cytosol. Phosphatidylglycerol synthase (n-C18:0) (EC 2.7.8.5), encoded by WP_021024410.1.
- H2O + Phosphatidylglycerophosphate (dioctadecanoyl, n-C18:0) → Phosphatidylglycerol (dioctadecanoyl, n-C18:0) + Phosphate in the cytosol. Phosphatidylglycerol phosphate phosphatase (n-C18:0) (EC 3.1.3.27), encoded by WP_021023024.1.
- CDP-1,2-dioctadecanoylglycerol + L-Serine → CMP + H+ + Phosphatidylserine (dioctadecanoyl, n-C18:0) in the cytosol. Phosphatidylserine syntase (n-C18:0) (EC 2.7.8.8), encoded by WP_021024455.1.
- H+ + Phosphatidylserine (dioctadecanoyl, n-C18:0) → CO2 + Phosphatidylethanolamine (dioctadecanoyl, n-C18:0) in the cytosol. Phosphatidylserine decarboxylase (n-C18:0) (EC 4.1.1.65), encoded by WP_021023471.1.
- Glycerol 3-phosphate + Cis-octadec-11-enoyl-[acyl-carrier protein] (n-C18:1) → 1-octadec-11-enoyl-sn-glycerol 3-phosphate + Acyl carrier protein in the cytosol. Glycerol-3-phosphate acyltransferase (C18:1) (EC 2.3.1.15), no gene assigned.
- 1-octadec-11-enoyl-sn-glycerol 3-phosphate + Cis-octadec-11-enoyl-[acyl-carrier protein] (n-C18:1) → Acyl carrier protein + 1,2-dioctadec-11-enoyl-sn-glycerol 3-phosphate in the cytosol. 1-octadec-7-enoyl-sn-glycerol 3-phosphate O-acyltransferase (n-C18:1) (EC 2.3.1.51), encoded by WP_021023402.1.
- CTP + H+ + 1,2-dioctadec-11-enoyl-sn-glycerol 3-phosphate → CDP-1,2-dioctadec-11-enoylglycerol + Diphosphate in the cytosol. CDP-diacylglycerol synthetase (n-C18:1) (EC 2.7.7.41), encoded by WP_021021999.1.
- CDP-1,2-dioctadec-11-enoylglycerol + Glycerol 3-phosphate → CMP + H+ + Phosphatidylglycerophosphate (dioctadec-11-enoyl, n-C18:1) in the cytosol. Phosphatidylglycerol synthase (n-C18:1) (EC 2.7.8.5), encoded by WP_021024410.1.
- H2O + Phosphatidylglycerophosphate (dioctadec-11-enoyl, n-C18:1) → Phosphatidylglycerol (dioctadec-11-enoyl, n-C18:1) + Phosphate in the cytosol. Phosphatidylglycerol phosphate phosphatase (n-C18:1) (EC 3.1.3.27), encoded by WP_021023024.1.
- CDP-1,2-dioctadec-11-enoylglycerol + L-Serine → CMP + H+ + Phosphatidylserine (dioctadec-11-enoyl, n-C18:1) in the cytosol. Phosphatidylserine syntase (n-C18:1) (EC 2.7.8.8), encoded by WP_021024455.1.
- H+ + Phosphatidylserine (dioctadec-11-enoyl, n-C18:1) → CO2 + Phosphatidylethanolamine (dioctadec-11-enoyl, n-C18:1) in the cytosol. Phosphatidylserine decarboxylase (n-C18:1) (EC 4.1.1.65), encoded by WP_021023471.1.
- Glycerophosphoglycerol + H2O → Glycerol + Glycerol 3-phosphate + H+ in the cytosol. Glycerophosphodiester phosphodiesterase (Glycerophosphoglycerol) (EC 3.1.4.46), encoded by WP_021023743.1 or WP_037367401.1.
- 2-Acyl-sn-glycero-3-phosphoethanolamine (n-C12:0) + H2O → Dodecanoate (n-C12:0) + Sn-Glycero-3-phosphoethanolamine + H+ in the cytosol. Lysophospholipase L2 (2-acylglycerophosphoethanolamine, n-C12:0), encoded by WP_021022227.1.
- 2-Acyl-sn-glycero-3-phosphoethanolamine (n-C12:0) + ATP + Dodecanoate (n-C12:0) → AMP + Phosphatidylethanolamine (didodecanoyl, n-C12:0) + Diphosphate in the cytosol. 2-acyl-glycerophospho-ethanolamine acyltransferase (n-C12:0), encoded by WP_021022264.1.
- Sn-Glycero-3-phosphoethanolamine + H2O → Ethanolamine + Glycerol 3-phosphate + H+ in the cytosol. Glycerophosphodiester phosphodiesterase (Glycerophosphoethanolamine) (EC 3.1.4.46), encoded by WP_021023743.1 or WP_037367401.1.
- 2-Acyl-sn-glycero-3-phosphoethanolamine (n-C14:0) + H2O → Sn-Glycero-3-phosphoethanolamine + H+ + Tetradecanoate (n-C14:0) in the cytosol. Lysophospholipase L2 (2-acylglycerophosphoethanolamine, n-C14:0), encoded by WP_021022227.1.
- 2-Acyl-sn-glycero-3-phosphoethanolamine (n-C14:0) + ATP + Tetradecanoate (n-C14:0) → AMP + Phosphatidylethanolamine (ditetradecanoyl, n-C14:0) + Diphosphate in the cytosol. 2-acyl-glycerophospho-ethanolamine acyltransferase (n-C14:0), encoded by WP_021022264.1.
- 2-Acyl-sn-glycero-3-phosphoethanolamine (n-C14:1) + H2O → Sn-Glycero-3-phosphoethanolamine + H+ + Tetradecenoate (n-C14:1) in the cytosol. Lysophospholipase L2 (2-acylglycerophosphoethanolamine, n-C14:1), encoded by WP_021022227.1.
- 2-Acyl-sn-glycero-3-phosphoethanolamine (n-C14:1) + ATP + Tetradecenoate (n-C14:1) → AMP + Phosphatidylethanolamine (ditetradec-7-enoyl, n-C14:1) + Diphosphate in the cytosol. 2-acyl-glycerophospho-ethanolamine acyltransferase (n-C14:1), encoded by WP_021022264.1.
- 2-Acyl-sn-glycero-3-phosphoethanolamine (n-C16:0) + H2O → Sn-Glycero-3-phosphoethanolamine + H+ + Hexadecanoate (n-C16:0) in the cytosol. Lysophospholipase L2 (2-acylglycerophosphoethanolamine, n-C16:0) (EC 3.1.1.5), encoded by WP_021022227.1.
- 2-Acyl-sn-glycero-3-phosphoethanolamine (n-C16:0) + ATP + Hexadecanoate (n-C16:0) → AMP + Phosphatidylethanolamine (dihexadecanoyl, n-C16:0) + Diphosphate in the cytosol. 2-acyl-glycerophospho-ethanolamine acyltransferase (n-C16:0) (EC 2.3.1.40), encoded by WP_021022264.1.
- 2-Acyl-sn-glycero-3-phosphoethanolamine (n-C16:1) + H2O → Sn-Glycero-3-phosphoethanolamine + H+ + Hexadecenoate (n-C16:1) in the cytosol. Lysophospholipase L2 (2-acylglycerophosphoethanolamine, n-C16:1), encoded by WP_021022227.1.
- 2-Acyl-sn-glycero-3-phosphoethanolamine (n-C16:1) + ATP + Hexadecenoate (n-C16:1) → AMP + Phosphatidylethanolamine (dihexadec-9enoyl, n-C16:1) + Diphosphate in the cytosol. 2-acyl-glycerophospho-ethanolamine acyltransferase (n-C16:1), encoded by WP_021022264.1.
- 2-Acyl-sn-glycero-3-phosphoethanolamine (n-C18:0) + H2O → Sn-Glycero-3-phosphoethanolamine + H+ + Octadecanoate (n-C18:0) in the cytosol. Lysophospholipase L2 (2-acylglycerophosphoethanolamine, n-C18:0) (EC 3.1.1.5), encoded by WP_021022227.1.
- 2-Acyl-sn-glycero-3-phosphoethanolamine (n-C18:0) + ATP + Octadecanoate (n-C18:0) → AMP + Phosphatidylethanolamine (dioctadecanoyl, n-C18:0) + Diphosphate in the cytosol. 2-acyl-glycerophospho-ethanolamine acyltransferase (n-C18:0) (EC 2.3.1.40), encoded by WP_021022264.1.
- 2-Acyl-sn-glycero-3-phosphoethanolamine (n-C18:1) + H2O → Sn-Glycero-3-phosphoethanolamine + H+ + Octadecenoate (n-C18:1) in the cytosol. Lysophospholipase L2 (2-acylglycerophosphoethanolamine, n-C18:1), encoded by WP_021022227.1.
- 2-Acyl-sn-glycero-3-phosphoethanolamine (n-C18:1) + ATP + Octadecenoate (n-C18:1) → AMP + Phosphatidylethanolamine (dioctadec-11-enoyl, n-C18:1) + Diphosphate in the cytosol. 2-acyl-glycerophospho-ethanolamine acyltransferase (n-C18:1), encoded by WP_021022264.1.
- H2O + Phosphatidylglycerophosphate (didodecanoyl, n-C12:0) → Phosphatidylglycerol (didodecanoyl, n-C12:0) + Phosphate in the periplasm. Phosphatidylglycerol phosphate phosphatase (periplasm, n-C14:0) (EC 3.1.3.27), encoded by WP_021023024.1.
- 2 Phosphatidylglycerol (didodecanoyl, n-C12:0) ⇌ Cardiolipin (tetradodecanoyl, n-C12:0) + Glycerol in the periplasm. Cardiolipin synthase (periplasmic, n-C12:0), encoded by WP_025744832.1.
- Cardiolipin (tetradodecanoyl, n-C12:0) + H2O → H+ + 1,2-didodecanoyl-sn-glycerol 3-phosphate + Phosphatidylglycerol (didodecanoyl, n-C12:0) in the periplasm. Cardiolipin hydrolase (periplasm, n-C12:0), no gene assigned.
- H2O + 1,2-didodecanoyl-sn-glycerol 3-phosphate → 1-dodecanoyl-sn-glycerol 3-phosphate + Dodecanoate (n-C12:0) + H+ in the periplasm. Phospholipase A2 (phosphatidate, n-C12:0) (periplasm) (EC 3.1.1.4), no gene assigned.
- 1-dodecanoyl-sn-glycerol 3-phosphate + H2O → Dodecanoate (n-C12:0) + Glycerol 3-phosphate + H+ in the periplasm. Lysophospholipase L1 (2-acylglycerophosphotidate, n-C12:0) (periplasm) (EC 3.1.1.5), encoded by WP_025744738.1.
- 2 Phosphatidylglycerol (ditetradecanoyl, n-C14:0) ⇌ Cardiolipin (tetratetradecanoyl, n-C14:0) + Glycerol in the periplasm. Cardiolipin synthase (periplasmic, n-C14:0), encoded by WP_025744832.1.
- Cardiolipin (tetratetradecanoyl, n-C14:0) + H2O → H+ + 1,2-ditetradecanoyl-sn-glycerol 3-phosphate + Phosphatidylglycerol (ditetradecanoyl, n-C14:0) in the periplasm. Cardiolipin hydrolase (periplasm, n-C14:0), no gene assigned.
- H2O + 1,2-ditetradecanoyl-sn-glycerol 3-phosphate → 1-tetradecanoyl-sn-glycerol 3-phosphate + H+ + Tetradecanoate (n-C14:0) in the periplasm. Phospholipase A2 (phosphatidate, n-C14:0) (periplasm) (EC 3.1.1.4), no gene assigned.
- 1-tetradecanoyl-sn-glycerol 3-phosphate + H2O → Glycerol 3-phosphate + H+ + Tetradecanoate (n-C14:0) in the periplasm. Lysophospholipase L1 (2-acylglycerophosphotidate, n-C14:0) (periplasm) (EC 3.1.1.5), encoded by WP_025744738.1.
- 2 Phosphatidylglycerol (ditetradec-7-enoyl, n-C14:1) ⇌ Cardiolipin (tetratetradec-7-enoyl, n-C14:1) + Glycerol in the periplasm. Cardiolipin synthase (periplasmic, n-C14:1), encoded by WP_025744832.1.
- Cardiolipin (tetratetradec-7-enoyl, n-C14:1) + H2O → H+ + 1,2-ditetradec-7-enoyl-sn-glycerol 3-phosphate + Phosphatidylglycerol (ditetradec-7-enoyl, n-C14:1) in the periplasm. Cardiolipin hydrolase (periplasm, n-C14:1), no gene assigned.
- H2O + 1,2-ditetradec-7-enoyl-sn-glycerol 3-phosphate → 1-tetradec-7-enoyl-sn-glycerol 3-phosphate + H+ + Tetradecenoate (n-C14:1) in the periplasm. Phospholipase A2 (phosphatidate, n-C14:1) (periplasm) (EC 3.1.1.4), no gene assigned.
- 1-tetradec-7-enoyl-sn-glycerol 3-phosphate + H2O → Glycerol 3-phosphate + H+ + Tetradecenoate (n-C14:1) in the periplasm. Lysophospholipase L1 (2-acylglycerophosphotidate, n-C14:1) (periplasm) (EC 3.1.1.5), encoded by WP_025744738.1.
- 2 Phosphatidylglycerol (dihexadecanoyl, n-C16:0) ⇌ Cardiolipin (tetrahexadecanoyl, n-C16:0) + Glycerol in the periplasm. Cardiolipin synthase (periplasmic, n-C16:0), encoded by WP_025744832.1.
- Cardiolipin (tetrahexadecanoyl, n-C16:0) + H2O → H+ + 1,2-dihexadecanoyl-sn-glycerol 3-phosphate + Phosphatidylglycerol (dihexadecanoyl, n-C16:0) in the periplasm. Cardiolipin hydrolase (periplasm, n-C16:0), no gene assigned.
- H2O + 1,2-dihexadecanoyl-sn-glycerol 3-phosphate → 1-hexadecanoyl-sn-glycerol 3-phosphate + H+ + Hexadecanoate (n-C16:0) in the periplasm. Phospholipase A2 (phosphatidate, n-C16:0) (periplasm) (EC 3.1.1.4), no gene assigned.
- 1-hexadecanoyl-sn-glycerol 3-phosphate + H2O → Glycerol 3-phosphate + H+ + Hexadecanoate (n-C16:0) in the periplasm. Lysophospholipase L1 (2-acylglycerophosphotidate, n-C16:0) (periplasm) (EC 3.1.1.5), encoded by WP_025744738.1.
- 2 Phosphatidylglycerol (dihexadec-9-enoyl, n-C16:1) ⇌ Cardiolipin (tetrahexadec-9-enoyl, n-C16:1) + Glycerol in the periplasm. Cardiolipin synthase (periplasmic, n-C16:1), encoded by WP_025744832.1.
- Cardiolipin (tetrahexadec-9-enoyl, n-C16:1) + H2O → H+ + 1,2-dihexadec-9-enoyl-sn-glycerol 3-phosphate + Phosphatidylglycerol (dihexadec-9-enoyl, n-C16:1) in the periplasm. Cardiolipin hydrolase (periplasm, n-C16:1), no gene assigned.
- H2O + 1,2-dihexadec-9-enoyl-sn-glycerol 3-phosphate → 1-hexadec-9-enoyl-sn-glycerol 3-phosphate + H+ + Hexadecenoate (n-C16:1) in the periplasm. Phospholipase A2 (phosphatidate, n-C16:1) (periplasm), no gene assigned.
- 1-hexadec-9-enoyl-sn-glycerol 3-phosphate + H2O → Glycerol 3-phosphate + H+ + Hexadecenoate (n-C16:1) in the periplasm. Lysophospholipase L1 (2-acylglycerophosphotidate, n-C16:1) (periplasm), encoded by WP_025744738.1.
- 2 Phosphatidylglycerol (dioctadecanoyl, n-C18:0) ⇌ Cardiolipin (tetraoctadecanoyl, n-C18:0) + Glycerol in the periplasm. Cardiolipin synthase (periplasmic, n-C18:0), encoded by WP_025744832.1.
- Cardiolipin (tetraoctadecanoyl, n-C18:0) + H2O → H+ + 1,2-dioctadecanoyl-sn-glycerol 3-phosphate + Phosphatidylglycerol (dioctadecanoyl, n-C18:0) in the periplasm. Cardiolipin hydrolase (periplasm, n-C18:0), no gene assigned.
- H2O + 1,2-dioctadecanoyl-sn-glycerol 3-phosphate → 1-octadecanoyl-sn-glycerol 3-phosphate + H+ + Octadecanoate (n-C18:0) in the periplasm. Phospholipase A2 (phosphatidate, n-C18:0) (periplasm) (EC 3.1.1.4), no gene assigned.
- 1-octadecanoyl-sn-glycerol 3-phosphate + H2O → Glycerol 3-phosphate + H+ + Octadecanoate (n-C18:0) in the periplasm. Lysophospholipase L1 (2-acylglycerophosphotidate, n-C18:0) (periplasm) (EC 3.1.1.5), encoded by WP_025744738.1.
- 2 Phosphatidylglycerol (dioctadec-11-enoyl, n-C18:1) ⇌ Cardiolipin (tetraoctadec-11-enoyl, n-C18:1) + Glycerol in the periplasm. Cardiolipin synthase (periplasmic, n-C18:1), encoded by WP_025744832.1.
- Cardiolipin (tetraoctadec-11-enoyl, n-C18:1) + H2O → H+ + 1,2-dioctadec-11-enoyl-sn-glycerol 3-phosphate + Phosphatidylglycerol (dioctadec-11-enoyl, n-C18:1) in the periplasm. Cardiolipin hydrolase (periplasm, n-C18:1), no gene assigned.
- H2O + 1,2-dioctadec-11-enoyl-sn-glycerol 3-phosphate → 1-octadec-11-enoyl-sn-glycerol 3-phosphate + H+ + Octadecenoate (n-C18:1) in the periplasm. Phospholipase A2 (phosphatidate, n-C18:1) (periplasm), no gene assigned.
- 1-octadec-11-enoyl-sn-glycerol 3-phosphate + H2O → Glycerol 3-phosphate + H+ + Octadecenoate (n-C18:1) in the periplasm. Lysophospholipase L1 (2-acylglycerophosphotidate, n-C18:1) (periplasm), encoded by WP_025744738.1.
- H2O + Phosphatidylglycerophosphate (ditetradecanoyl, n-C14:0) → Phosphatidylglycerol (ditetradecanoyl, n-C14:0) + Phosphate in the periplasm. Phosphatidylglycerol phosphate phosphatase (periplasm, n-C14:0), encoded by WP_021023024.1.
- H2O + Phosphatidylglycerophosphate (ditetradec-7-enoyl, n-C14:1) → Phosphatidylglycerol (ditetradec-7-enoyl, n-C14:1) + Phosphate in the periplasm. Phosphatidylglycerol phosphate phosphatase (periplasm, n-C14:1), encoded by WP_021023024.1.
- H2O + Phosphatidylglycerophosphate (dihexadecanoyl, n-C16:0) → Phosphatidylglycerol (dihexadecanoyl, n-C16:0) + Phosphate in the periplasm. Phosphatidylglycerol phosphate phosphatase (periplasm, n-C16:0) (EC 3.1.3.27), encoded by WP_021023024.1.
- H2O + Phosphatidylglycerophosphate (dihexadec-9-enoyl, n-C16:1) → Phosphatidylglycerol (dihexadec-9-enoyl, n-C16:1) + Phosphate in the periplasm. Phosphatidylglycerol phosphate phosphatase (periplasm, n-C16:1) (EC 3.1.3.27), encoded by WP_021023024.1.
- H2O + Phosphatidylglycerophosphate (dioctadecanoyl, n-C18:0) → Phosphatidylglycerol (dioctadecanoyl, n-C18:0) + Phosphate in the periplasm. Phosphatidylglycerol phosphate phosphatase (periplasm, n-C18:0) (EC 3.1.3.27), encoded by WP_021023024.1.
- H2O + Phosphatidylglycerophosphate (dioctadec-11-enoyl, n-C18:1) → Phosphatidylglycerol (dioctadec-11-enoyl, n-C18:1) + Phosphate in the periplasm. Phosphatidylglycerol phosphate phosphatase (periplasm, n-C18:1) (EC 3.1.3.27), encoded by WP_021023024.1.
- H2O + Phosphatidylethanolamine (didodecanoyl, n-C12:0) → 2-Acyl-sn-glycero-3-phosphoethanolamine (n-C12:0) + Dodecanoate (n-C12:0) + H+ in the periplasm. Phospholipase A1 (phosphatidylethanolamine, n-C12:0) (periplasm), no gene assigned.
- H2O + Phosphatidylethanolamine (ditetradecanoyl, n-C14:0) → 2-Acyl-sn-glycero-3-phosphoethanolamine (n-C14:0) + H+ + Tetradecanoate (n-C14:0) in the periplasm. Phospholipase A1 (phosphatidylethanolamine, n-C14:0) (periplasm), no gene assigned.
- H2O + Phosphatidylethanolamine (ditetradec-7-enoyl, n-C14:1) → 2-Acyl-sn-glycero-3-phosphoethanolamine (n-C14:1) + H+ + Tetradecenoate (n-C14:1) in the periplasm. Phospholipase A1 (phosphatidylethanolamine, n-C14:1) (periplasm), no gene assigned.
- H2O + Phosphatidylethanolamine (dihexadecanoyl, n-C16:0) → 2-Acyl-sn-glycero-3-phosphoethanolamine (n-C16:0) + H+ + Hexadecanoate (n-C16:0) in the periplasm. Phospholipase A1 (phosphatidylethanolamine, n-C16:0) (periplasm) (EC 3.1.1.32), no gene assigned.
- H2O + Phosphatidylethanolamine (dihexadec-9enoyl, n-C16:1) → 2-Acyl-sn-glycero-3-phosphoethanolamine (n-C16:1) + H+ + Hexadecenoate (n-C16:1) in the periplasm. Phospholipase A1 (phosphatidylethanolamine, n-C16:1) (periplasm), no gene assigned.
- H2O + Phosphatidylethanolamine (dioctadecanoyl, n-C18:0) → 2-Acyl-sn-glycero-3-phosphoethanolamine (n-C18:0) + H+ + Octadecanoate (n-C18:0) in the periplasm. Phospholipase A1 (phosphatidylethanolamine, n-C18:0) (periplasm) (EC 3.1.1.32), no gene assigned.
- H2O + Phosphatidylethanolamine (dioctadec-11-enoyl, n-C18:1) → 2-Acyl-sn-glycero-3-phosphoethanolamine (n-C18:1) + H+ + Octadecenoate (n-C18:1) in the periplasm. Phospholipase A1 (phosphatidylethanolamine, n-C18:1) (periplasm), no gene assigned.

Genes: WP_021022264.1, WP_021023402.1, WP_021023956.1, WP_025744832.1, WP_021024278.1, WP_021021999.1, WP_025744225.1, WP_021023743.1, WP_037367401.1, WP_025744738.1, WP_021022227.1, WP_021023024.1, WP_021024410.1, WP_021023471.1, WP_021024455.1